Adenosylcobalamin biosynthesis in Companilactobacillus mindensis DSM 14500

Class: Cofactor biosynthesis. Proteins placed by automatic annotation (unreviewed entries).

Sub-pathway: adenosylcobalamin from cob(II)yrinate a,c-diamide
Step 2 of 7: corrinoid adenosyltransferase (EC 2.5.1.17). Genes: FD29_GL000097 (A0A0R1QIC6)
  2 cob(II)alamin + reduced [electron-transfer flavoprotein] + 2 ATP = 2 adenosylcob(III)alamin + 2 triphosphate + oxidized [electron-transfer flavoprotein] + 3 H(+) [RHEA:28671]
  2 cob(II)yrinate a,c diamide + reduced [electron-transfer flavoprotein] + 2 ATP = 2 adenosylcob(III)yrinate a,c-diamide + 2 triphosphate + oxidized [electron-transfer flavoprotein] + 3 H(+) [RHEA:11528]
